tetrahydromonapterin biosynthesis in Corynebacterium pseudopelargi
Subsystem of Corynebacterium-Pseudopelargi (paromita98/RECONSTRUCTION-OF-GENOME-SCALE-METABOLIC-MODEL), a genome-scale metabolic model of Corynebacterium pseudopelargi. It holds 5 reactions and 1 gene.

1. GTP 7,8-8,9-dihydrolase, EC 3.5.4.16
   H2O + GTP → 2 H+ + Formate + 7,8-Dihydroneopterin 3'-triphosphate  (cytosol)
   Genes: NZ_CP033898_1_320431_320985

2. formamidopyrimidine nucleoside triphosphate amidohydrolase, EC 3.5.4.16
   H2O + Formamidopyrimidine nucleoside triphosphate ⇌ H+ + Formate + 2,5-Diaminopyrimidine nucleoside triphosphate  (cytosol)
   Genes: NZ_CP033898_1_320431_320985

3. 2,5-Diaminopyrimidine nucleoside triphosphate mutase, EC 3.5.4.16
   2,5-Diaminopyrimidine nucleoside triphosphate ⇌ 2,5-Diamino-6-(5'-triphosphoryl-3',4'-trihydroxy-2'-oxopentyl)- amino-4-oxopyrimidine  (cytosol)
   Genes: NZ_CP033898_1_320431_320985

4. 2-Amino-4-hydroxy-6-(erythro-1,2,3-trihydroxypropyl) dihydropteridine triphosphate hydrolase, EC 3.5.4.16
   2,5-Diamino-6-(5'-triphosphoryl-3',4'-trihydroxy-2'-oxopentyl)- amino-4-oxopyrimidine → H2O + 7,8-Dihydroneopterin 3'-triphosphate  (cytosol)
   Genes: NZ_CP033898_1_320431_320985

5. GTP 8,9-hydrolase, EC 3.5.4.16
   H2O + GTP → H+ + Formamidopyrimidine nucleoside triphosphate  (cytosol)
   Genes: NZ_CP033898_1_320431_320985